Lysosome - Tsukamurella tyrosinosolvens
KEGG pathway tsm04142
Organism: Tsukamurella tyrosinosolvens (Prokaryotes > Bacteria > Actinomycetota > Tsukamurella)
Derived from the reference map by orthology, which does not show that the pathway is active here.
Class: Cellular Processes > Transport and catabolism

Genes
ASU32_04765: sulfatase modifying factor 1 (C-alpha-formyglycine-generating enzyme 1) [K13444; EC 1.8.3.7]
ASU32_03960: alpha-L-fucosidase [K01206; EC 3.2.1.51]
